Heme O biosynthesis in Parashewanella spongiae

Class: Porphyrin-containing compound metabolism. Proteins placed by automatic annotation (unreviewed entries).

Sub-pathway: heme O from protoheme
Step 1 of 1: heme o synthase (EC 2.5.1.141). Genes: cyoE (D5R81_07910, A0A3A6TTR9)
  heme b + (2E,6E)-farnesyl diphosphate + H2O = Fe(II)-heme o + diphosphate [RHEA:28070]
